Arginine and proline metabolism - Clostridium taeniosporum
KEGG pathway ctae00330
Organism: Clostridium taeniosporum (Prokaryotes > Bacteria > Clostridia > Clostridium)
The steps and any description are KEGG's general ones. This genome's genes are matched to them by orthology.
Class: Metabolism > Amino acid metabolism

[Polyamine biosynthesis, arginine => agmatine => putrescine => spermidine (module M00133, complete in this genome)]
1. L-Arginine => Agmatine. L-Arginine <=> Agmatine + CO2 (R00566, EC 4.1.1.19). Catalysed by arginine decarboxylase: BGI42_04675.
2. Agmatine => Putrescine. Agmatine + H2O <=> Putrescine + Urea (R01157, EC 3.5.3.11). Catalysed by agmatinase: speB (BGI42_04695).
3. New starting compound: S-Adenosyl-L-methionine => S-Adenosylmethioninamine. S-Adenosyl-L-methionine + H+ <=> S-Adenosylmethioninamine + CO2 (R00178, EC 4.1.1.50). Catalysed by S-adenosylmethionine decarboxylase: BGI42_04670.
4. S-Adenosylmethioninamine + Putrescine => Spermidine. S-Adenosylmethioninamine + Putrescine <=> 5'-Methylthioadenosine + Spermidine (R01920, EC 2.5.1.16). Catalysed by spermidine synthase: BGI42_04680.

[Proline biosynthesis, glutamate => proline (module M00015, complete in this genome)]
1. L-Glutamate => L-Glutamyl 5-phosphate. ATP + L-Glutamate <=> ADP + L-Glutamyl 5-phosphate (R00239, EC 2.7.2.11). Catalysed by glutamate 5-kinase: proB (BGI42_00225).
2. L-Glutamyl 5-phosphate => L-Glutamate 5-semialdehyde. L-Glutamate 5-semialdehyde + Orthophosphate + NADP+ <=> L-Glutamyl 5-phosphate + NADPH + H+ (R03313, EC 1.2.1.41). Catalysed by glutamate-5-semialdehyde dehydrogenase: BGI42_00230.
3. L-Glutamate 5-semialdehyde <=> (S)-1-Pyrroline-5-carboxylate. L-Glutamate 5-semialdehyde <=> (S)-1-Pyrroline-5-carboxylate + H2O (R03314). Non-enzymatic.
4. (S)-1-Pyrroline-5-carboxylate <=> L-Proline. L-Proline + NADP+ <=> (S)-1-Pyrroline-5-carboxylate + NADPH + H+ (R01251, EC 1.5.1.2). Catalysed by pyrroline-5-carboxylate reductase: BGI42_14500.

[Further reactions]
* (S)-1-Pyrroline-5-carboxylate <=> L-Proline. L-Proline + NAD+ <=> (S)-1-Pyrroline-5-carboxylate + NADH + H+ (R01248, EC 1.5.1.2). Catalysed by pyrroline-5-carboxylate reductase: BGI42_14500.
* Carboxyspermidine => Spermidine. Carboxyspermidine <=> Spermidine + CO2 (R09081, EC 4.1.1.96). Catalysed by carboxynorspermidine decarboxylase: nspC (BGI42_04690).
* N1-[(S)-3-amino-3-carboxypropyl]agmatine => N1-(3-Aminopropyl)agmatine. N1-[(S)-3-amino-3-carboxypropyl]agmatine <=> N1-(3-Aminopropyl)agmatine + CO2 (R13284, EC 4.1.1.127). Catalysed by carboxyaminopropylagmatine decarboxylase: nspC.
* L-1-Pyrroline-3-hydroxy-5-carboxylate => Hydroxyproline. Hydroxyproline + NAD+ <=> L-1-Pyrroline-3-hydroxy-5-carboxylate + NADH + H+ (R03291, EC 1.5.1.2). Catalysed by pyrroline-5-carboxylate reductase: BGI42_14500.
* L-1-Pyrroline-3-hydroxy-5-carboxylate => Hydroxyproline. Hydroxyproline + NADP+ <=> L-1-Pyrroline-3-hydroxy-5-carboxylate + NADPH + H+ (R03293, EC 1.5.1.2). Catalysed by pyrroline-5-carboxylate reductase: BGI42_14500.
* L-erythro-4-Hydroxyglutamate => (4R)-4-Hydroxy-2-oxoglutarate. L-erythro-4-Hydroxyglutamate + 2-Oxoglutarate <=> (4R)-4-Hydroxy-2-oxoglutarate + L-Glutamate (R05052, EC 2.6.1.1). Catalysed by aspartate aminotransferase: BGI42_03775; aspartate aminotransferase: BGI42_13110.
* Carboxynorspermidine => Norspermidine. Carboxynorspermidine <=> Norspermidine + CO2 (R09082, EC 4.1.1.96). Catalysed by carboxynorspermidine decarboxylase: nspC.

[Modules complete in this genome]
* Polyamine biosynthesis, arginine => agmatine => putrescine => spermidine (M00133)
* Proline biosynthesis, glutamate => proline (M00015)
